A KEGG organism pathway
Organism: Enterobacteriaceae bacterium S05 (Prokaryotes > Bacteria > Enterobacteria > unclassified Enterobacteriaceae)
Genes are placed on KEGG's reference pathway by orthology. The organism may not use every step.

Reactions:
- L-Tyrosine <=> 3-(4-Hydroxyphenyl)pyruvate. L-Tyrosine + 2-Oxoglutarate <=> 3-(4-Hydroxyphenyl)pyruvate + L-Glutamate (R00734, EC 2.6.1.1, 2.6.1.57, 2.6.1.9). Catalysed by aspartate aminotransferase: CUC76_06520; histidinol-phosphate aminotransferase: CUC76_24055; aromatic-amino-acid transaminase: CUC76_03935, CUC76_13885.
- Prephenate => 3-(4-Hydroxyphenyl)pyruvate. Prephenate + NAD+ <=> 3-(4-Hydroxyphenyl)pyruvate + CO2 + NADH + H+ (R01728, EC 1.3.1.12). Catalysed by chorismate mutase / prephenate dehydrogenase: tyrA (CUC76_21760).

Name of this pathway: Novobiocin biosynthesis - Enterobacteriaceae bacterium S05
KEGG pathway ebu00401
Class: Metabolism > Biosynthesis of other secondary metabolites
